Molybdopterin biosynthesis in Marinobacter confluentis

Class: Cofactor biosynthesis. Proteins placed by automatic annotation (unreviewed entries).

Member: molybdopterin synthase (EC 2.8.1.12). Genes: E5Q11_16865 (A0A4Z1B973)
  2 [molybdopterin-synthase sulfur-carrier protein]-C-terminal-Gly-aminoethanethioate + cyclic pyranopterin phosphate + H2O = molybdopterin + 2 [molybdopterin-synthase sulfur-carrier protein]-C-terminal Gly-Gly + 2 H(+) [RHEA:26333]
Member: molybdopterin molybdotransferase (EC 2.10.1.1). Genes: E5Q11_10910 (A0A4Z1C8A4), E5Q11_16855 (A0A4Z1CE46)
  adenylyl-molybdopterin + molybdate = Mo-molybdopterin + AMP + H(+) [RHEA:35047]
Member: GTP 3',8-cyclase (EC 4.1.99.22). Genes: moaA (E5Q11_09045, A0A4Z1C9U5)
  GTP + AH2 + S-adenosyl-L-methionine = (8S)-3',8-cyclo-7,8-dihydroguanosine 5'-triphosphate + 5'-deoxyadenosine + L-methionine + A + H(+) [RHEA:49576]
Member: cyclic pyranopterin monophosphate synthase (EC 4.6.1.17). Genes: moaC (E5Q11_16430, A0A4Z1CEA9)
  (8S)-3',8-cyclo-7,8-dihydroguanosine 5'-triphosphate = cyclic pyranopterin phosphate + diphosphate [RHEA:49580]
Other members. Genes: moaB (E5Q11_16850, A0A4Z1BXQ5), moaD (E5Q11_16860, A0A4Z1C4R4)
